One subsystem of Path2Models BMID000000141739, a genome-scale metabolic model of Coprinopsis cinerea (strain Okayama-7 / 130 / ATCC MYA-4618 / FGSC 9003): 11 reactions and 10 genes.
The model assigns no subsystems; reactions are grouped by the KEGG pathway of their KEGG reaction, so a group may be only a fragment of its pathway. Arrows are two-way because the pipeline did not curate directions.

1. L-Glutamate:ammonia ligase (ADP-forming), EC 6.3.1.2
   H(+) + L-glutamine zwitterion + ADP + phosphate ⇌ NH4(+) + ATP + L-glutamate  (intracellular)
   Genes: CC1G_00362 or CC1G_12298

2. L-Glutamate:NADP+ oxidoreductase (transaminating), EC 1.4.1.13
   H(+) + 2-oxoglutarate + L-glutamine zwitterion + NADPH ⇌ NADP(+) + 2 L-glutamate  (intracellular)
   Genes: CC1G_13933 or CC1G_05055 or CC1G_05483

3. L-glutamate:NAD+ oxidoreductase (transaminating), EC 1.4.1.14
   H(+) + NADH(2-) + 2-oxoglutarate + L-glutamine zwitterion ⇌ NAD(+) + 2 L-glutamate  (intracellular)
   Genes: CC1G_13933 or CC1G_05055 or CC1G_05483

4. L-glutamate:NAD+ oxidoreductase (deaminating), EC 1.4.1.2, 1.4.1.3, 1.4.1.4
   H2O + NAD(+) + L-glutamate ⇌ H(+) + NADH(2-) + NH4(+) + 2-oxoglutarate  (intracellular)
   Genes: CC1G_05055 or CC1G_05483 or CC1G_13933

5. L-Glutamate:NADP+ oxidoreductase (deaminating), EC 1.4.1.13, 1.4.1.2, 1.4.1.3, 1.4.1.4
   H2O + NADP(+) + L-glutamate ⇌ H(+) + NH4(+) + 2-oxoglutarate + NADPH  (intracellular)
   Genes: CC1G_05483 or CC1G_05055 or CC1G_13933

6. NIRBD-RXN.c, EC 1.6.6.-, 1.7.1.4
   5 H(+) + 3 NADH(2-) + nitrite ⇌ NH4(+) + 2 H2O + 3 NAD(+)  (intracellular)
   Genes: CC1G_07228

7. Nitrite reductase (NAD(P)H), EC 1.7.1.4
   5 H(+) + nitrite + 3 NADPH ⇌ NH4(+) + 2 H2O + 3 NADP(+)  (intracellular)
   Genes: CC1G_07228

8. nitrite:NADP+ oxidoreductase, EC 1.7.1.1, 1.7.1.2, 1.7.1.3
   H(+) + nitrate + NADPH ⇌ nitrite + H2O + NADP(+)  (intracellular)
   Genes: CC1G_07230

9. ethylnitronate:oxygen 2-oxidoreductase (nitrite-forming), EC 1.13.12.16
   H(+) + nitrite + H2O + flavin mononucleotide + acetaldehyde ⇌ FMNH2 + nitroethane + dioxygen  (intracellular)
   Genes: CC1G_05665

10. carbonate hydro-lyase (carbon-dioxide-forming), EC 1.6.5.4, 4.2.1.1
   H(+) + bicarbonate ⇌ CO(2) + H2O  (intracellular)
   Genes: CC1G_01704

11. Cyanate C-N-lyase, EC 4.2.1.104
   H(+) + CO(2) + carbamate ⇌ H(+) + isocyanic acid + bicarbonate  (intracellular)
   Genes: CC1G_06180

Genes: CC1G_13933, CC1G_05055, CC1G_05483, CC1G_00362, CC1G_12298, CC1G_07230, CC1G_05665, CC1G_07228, CC1G_01704, CC1G_06180

Subsystem: Nitrogen metabolism